Pyridoxal 5'-phosphate biosynthesis in Streptomyces gardneri

Class: Cofactor biosynthesis. Proteins placed by automatic annotation (unreviewed entries).

Member: pyridoxal 5'-phosphate synthase (glutamine hydrolyzing) (EC 4.3.3.6). Genes: pdxS (SGA01_76020, A0A4Y3RYY9)
  aldehydo-D-ribose 5-phosphate + D-glyceraldehyde 3-phosphate + L-glutamine = pyridoxal 5'-phosphate + L-glutamate + phosphate + 3 H2O + H(+) [RHEA:31507]
Member: pyridoxal 5'-phosphate synthase (glutamine hydrolyzing) (EC 4.3.3.6); glutaminase (EC 3.5.1.2). Genes: pdxT (SGA01_76010, A0A4Y3RWD1)
  aldehydo-D-ribose 5-phosphate + D-glyceraldehyde 3-phosphate + L-glutamine = pyridoxal 5'-phosphate + L-glutamate + phosphate + 3 H2O + H(+) [RHEA:31507]
  L-glutamine + H2O = L-glutamate + NH4(+) [RHEA:15889]
